L-lysine biosynthesis via DAP pathway in Paucilactobacillus vaccinostercus DSM 20634

Class: Amino-acid biosynthesis. Proteins placed by automatic annotation (unreviewed entries).

Sub-pathway: (S)-tetrahydrodipicolinate from L-aspartate
Step 1 of 4: aspartate kinase (EC 2.7.2.4). Genes: FC26_GL000693 (A0A0R2A222)
  L-aspartate + ATP = 4-phospho-L-aspartate + ADP [RHEA:23776]
Step 2 of 4: aspartate-semialdehyde dehydrogenase (EC 1.2.1.11). Genes: asd (FC26_GL001696, A0A0R2AF35)
  L-aspartate 4-semialdehyde + phosphate + NADP(+) = 4-phospho-L-aspartate + NADPH + H(+) [RHEA:24284]
Step 3 of 4: 4-hydroxy-tetrahydrodipicolinate synthase (EC 4.3.3.7). Genes: dapA (FC26_GL002447, A0A0R2A6J4)
  L-aspartate 4-semialdehyde + pyruvate = (2S,4S)-4-hydroxy-2,3,4,5-tetrahydrodipicolinate + H2O + H(+) [RHEA:34171]
Step 4 of 4: 4-hydroxy-tetrahydrodipicolinate reductase (EC 1.17.1.8). Genes: dapB (FC26_GL002094, A0A0R2A5K3)
  (S)-2,3,4,5-tetrahydrodipicolinate + NADP(+) + H2O = (2S,4S)-4-hydroxy-2,3,4,5-tetrahydrodipicolinate + NADPH + H(+) [RHEA:35331]
  (S)-2,3,4,5-tetrahydrodipicolinate + NAD(+) + H2O = (2S,4S)-4-hydroxy-2,3,4,5-tetrahydrodipicolinate + NADH + H(+) [RHEA:35323]

Sub-pathway: LL-2,6-diaminopimelate from (S)-tetrahydrodipicolinate (acetylase route)
Step 1 of 3: tetrahydrodipicolinate N-acetyltransferase (EC 2.3.1.89). Genes: dapH (FC26_GL001788, A0A0R2A2J2)
  (S)-2,3,4,5-tetrahydrodipicolinate + acetyl-CoA + H2O = L-2-acetamido-6-oxoheptanedioate + CoA [RHEA:13085]
Step 3 of 3: N-acetyldiaminopimelate deacetylase (EC 3.5.1.47). Genes: FC26_GL001789 (A0A0R2AC98)
  N-acetyl-(2S,6S)-2,6-diaminopimelate + H2O = (2S,6S)-2,6-diaminopimelate + acetate [RHEA:20405]

Sub-pathway: LL-2,6-diaminopimelate from (S)-tetrahydrodipicolinate (succinylase route)
Step 3 of 3: succinyl-diaminopimelate desuccinylase (EC 3.5.1.18). Genes: FC26_GL002295 (A0A0R2A3P7)
  N-succinyl-(2S,6S)-2,6-diaminopimelate + H2O = (2S,6S)-2,6-diaminopimelate + succinate [RHEA:22608]

Sub-pathway: DL-2,6-diaminopimelate from LL-2,6-diaminopimelate
Step 1 of 1: diaminopimelate epimerase (EC 5.1.1.7). Genes: dapF (FC26_GL002405, A0A0R2A6P7)
  (2S,6S)-2,6-diaminopimelate = meso-2,6-diaminopimelate [RHEA:15393]

Sub-pathway: L-lysine from DL-2,6-diaminopimelate
Step 1 of 1: diaminopimelate decarboxylase (EC 4.1.1.20). Genes: lysA (FC26_GL002181, A0A0R2AIA3)
  meso-2,6-diaminopimelate + H(+) = L-lysine + CO2 [RHEA:15101]
